# Protein biosynthesis > organelle machinery > plastidial ribosome > small ribosomal subunit proteome

Organism: Carica papaya
Source: MapMan bin assignment (PLAZA 5.0)

Protein biosynthesis > organelle machinery > plastidial ribosome > small ribosomal subunit proteome > component psRPS1 (1):
Cpa.g.sc146.69

Protein biosynthesis > organelle machinery > plastidial ribosome > small ribosomal subunit proteome > component psRPS10 (1):
Cpa.g.sc12.175

Protein biosynthesis > organelle machinery > plastidial ribosome > small ribosomal subunit proteome > component psRPS11 (1):
- Cpa.g.sc54.35

Protein biosynthesis > organelle machinery > plastidial ribosome > small ribosomal subunit proteome > component psRPS13 or mtRPS13 (3):
Cpa.g.sc263.25, Cpa.g.sc36.2, Cpa.g.sc36.3

Protein biosynthesis > organelle machinery > plastidial ribosome > small ribosomal subunit proteome > component psRPS17 (1):
- Cpa.g.sc98.5

Protein biosynthesis > organelle machinery > plastidial ribosome > small ribosomal subunit proteome > component psRPS20 (1):
- Cpa.g.sc131.85

Protein biosynthesis > organelle machinery > plastidial ribosome > small ribosomal subunit proteome > component psRPS21 or mtRPS21 (1):
Cpa.g.sc1017.1

Protein biosynthesis > organelle machinery > plastidial ribosome > small ribosomal subunit proteome > component psPSRP2 (1):
Cpa.g.sc1296.1

Protein biosynthesis > organelle machinery > plastidial ribosome > small ribosomal subunit proteome > component psPSRP3 (2):
- Cpa.g.sc1.192
- Cpa.g.sc179.3

Protein biosynthesis > organelle machinery > plastidial ribosome > small ribosomal subunit proteome > component psRPS3 (1):
- Cpa.g.sc0.194

Protein biosynthesis > organelle machinery > plastidial ribosome > small ribosomal subunit proteome > component psRPS5 (1):
Cpa.g.sc464.3

Protein biosynthesis > organelle machinery > plastidial ribosome > small ribosomal subunit proteome > component psRPS6 (1):
- Cpa.g.sc15.7

Protein biosynthesis > organelle machinery > plastidial ribosome > small ribosomal subunit proteome > component psRPS8 (1):
- Cpa.g.sc0.196

Protein biosynthesis > organelle machinery > plastidial ribosome > small ribosomal subunit proteome > component psRPS9 (1):
Cpa.g.sc64.38

Identifier: 17.7.2.2
Parent bin: Protein biosynthesis > organelle machinery > plastidial ribosome
Child terms with annotated genes: Protein biosynthesis > organelle machinery > plastidial ribosome > small ribosomal subunit proteome > component psRPS1 (1); Protein biosynthesis > organelle machinery > plastidial ribosome > small ribosomal subunit proteome > component psRPS10 (1); Protein biosynthesis > organelle machinery > plastidial ribosome > small ribosomal subunit proteome > component psRPS11 (1); Protein biosynthesis > organelle machinery > plastidial ribosome > small ribosomal subunit proteome > component psRPS13 or mtRPS13 (3); Protein biosynthesis > organelle machinery > plastidial ribosome > small ribosomal subunit proteome > component psRPS17 (1); Protein biosynthesis > organelle machinery > plastidial ribosome > small ribosomal subunit proteome > component psRPS20 (1); Protein biosynthesis > organelle machinery > plastidial ribosome > small ribosomal subunit proteome > component psRPS21 or mtRPS21 (1); Protein biosynthesis > organelle machinery > plastidial ribosome > small ribosomal subunit proteome > component psPSRP2 (1); Protein biosynthesis > organelle machinery > plastidial ribosome > small ribosomal subunit proteome > component psPSRP3 (2); Protein biosynthesis > organelle machinery > plastidial ribosome > small ribosomal subunit proteome > component psRPS3 (1); Protein biosynthesis > organelle machinery > plastidial ribosome > small ribosomal subunit proteome > component psRPS5 (1); Protein biosynthesis > organelle machinery > plastidial ribosome > small ribosomal subunit proteome > component psRPS6 (1); Protein biosynthesis > organelle machinery > plastidial ribosome > small ribosomal subunit proteome > component psRPS8 (1); Protein biosynthesis > organelle machinery > plastidial ribosome > small ribosomal subunit proteome > component psRPS9 (1)
